# Chromatin organisation > post-translational histone modification > histone arginine methylation > TDRD3-TOP3B methyl-arginine reader complex > reader component TDRD3

Organism: Triticum aestivum
Source: MapMan bin assignment (PLAZA 5.0)

Genes assigned to this bin (3):
- LOC123060473 (tudor domain-containing protein 3)
- LOC123077547 (tudor domain-containing protein 3)
- LOC123069023 (tudor domain-containing protein 3)

Identifier: 12.3.4.3.1
Parent bin: Chromatin organisation > post-translational histone modification > histone arginine methylation > TDRD3-TOP3B methyl-arginine reader complex
